One subsystem of AGORA2 Alkalibaculum bacchi DSM 22112 Ga0244545 101, a genome-scale metabolic model of Alkalibaculum bacchi DSM 22112 Ga0244545 101, version 2.01: 7 reactions and 6 genes.

- Formate + NAD+ → CO2 + NADH in the cytosol. Formate Dehydrogenase (EC 1.2.1.2), encoded by DES36_RS09235. Rhea 15988; KEGG R00519; MetaNetX MNXR99475.
- 2-phosphonatoglycolate(3-) + H2O → glycolate + phosphate in the cytosol. Phosphoglycolate Phosphatase (EC 3.1.3.18), encoded by DES36_RS12910 or DES36_RS07755. MetaNetX MNXR4193.
- glycolate + O2 → glyoxylate + Hydrogen peroxide in the cytosol. Glycolate oxidase (EC 1.1.3.15), encoded by DES36_RS02710 and unknown gene. Rhea 25314; KEGG R00475; MetaNetX MNXR100338.
- glycolate + Ubiquinone-8 → glyoxylate + Ubiquinol-8 in the cytosol. Glycolate oxidase (EC 1.1.3.15), encoded by unknown gene and DES36_RS02710 and unknown gene. MetaNetX MNXR55600.
- glycolate + Menaquinone 8 → glyoxylate + Menaquinol 8 in the cytosol. Glycolate oxidase (EC 1.1.3.15), encoded by unknown genes and DES36_RS02710. MetaNetX MNXR69173.
- 2-Demethylmenaquinone 8 + glycolate → 2-Demethylmenaquinol 8 + glyoxylate in the cytosol. Glycolate oxidase (EC 1.1.3.15), encoded by DES36_RS02710 and unknown genes. MetaNetX MNXR69174.
- L-tartrate → H2O + Oxaloacetate in the cytosol. L(+)-tartrate dehydratase (EC 4.2.1.32), encoded by DES36_RS05770 or DES36_RS05775. MetaNetX MNXR8544.

Genes: DES36_RS09235, DES36_RS02710, DES36_RS12910, DES36_RS07755, DES36_RS05770, DES36_RS05775

Subsystem: Glyoxylate and dicarboxylate metabolism